Organism: Marchantia polymorpha
Source: MapMan bin assignment (PLAZA 5.0)

Subgroup 1 (2):
Mapoly0005s0212, Mapoly0074s0047

Subgroup 2 (2):
Mapoly0017s0009, MapolyY_B0021

Subgroup 3 (1):
Mapoly0095s0046

MapMan bin: RNA biosynthesis > transcriptional regulation > C2C2 transcription factor superfamily > GATA trancription factor families
Identifier: 15.5.1.3
Parent bin: RNA biosynthesis > transcriptional regulation > C2C2 transcription factor superfamily
Child terms with annotated genes: RNA biosynthesis > transcriptional regulation > C2C2 transcription factor superfamily > GATA trancription factor families > transcription factor (A/B-GATA) (2); RNA biosynthesis > transcriptional regulation > C2C2 transcription factor superfamily > GATA trancription factor families > transcription factor (C-GATA) (2); RNA biosynthesis > transcriptional regulation > C2C2 transcription factor superfamily > GATA trancription factor families > transcription factor (D-GATA) (1)
